Polypeptide chain elongation in Paenibacillus lentus

Class: Protein biosynthesis. Proteins placed by automatic annotation (unreviewed entries).

Other members. Genes: efp (EIM92_13545, A0A3S8RVJ6)
